# Lipopolysaccharide biosynthesis - Methylomonas montana
KEGG pathway mmot00540
Organism: Methylomonas montana (Prokaryotes > Bacteria > other Gammaproteobacteria > Methylomonas)
The steps and any description are KEGG's general ones. This genome's genes are matched to them by orthology.
Class: Metabolism > Glycan biosynthesis and metabolism

Lipopolysaccharide (LPS) is the major component of the outer membrane of Gram-negative bacteria consisting of three domains: a hydrophobic anchor called lipid A, a non-repeating core oligosaccharide (OS) and a repetitive glycan polymer called O-antigen or O-polysaccharide (O-PS). The enzymes for the biosynthesis of lipid A are well conserved among Gram-negative bacterial species. The core OS connecting lipid A with O-antigen is divided into inner and outer parts. Five core types, K-12 and R1-R4, are identified in Escherichia coli, with the common inner part composed of Kdo (ketodeoxyoctulosonic acid) and Hep (heptose) residues and the outer part made of various sugar residues. O-antigen is the most variable part used for serotyping of pathogenic Escherichia coli, where about 170 types are known. All three domains are involved in toxicity, pathogenicity, antimicrobial resistance and other activities.

## KDO2-lipid A biosynthesis, Raetz pathway, LpxL-LpxM type (module M00060, partly present)
(1) UDP-N-acetyl-alpha-D-glucosamine => UDP-3-O-(3-hydroxytetradecanoyl)-N-acetylglucosamine. (3R)-3-Hydroxytetradecanoyl-[acyl-carrier protein] + UDP-N-acetyl-alpha-D-glucosamine <=> Acyl-carrier protein + UDP-3-O-(3-hydroxytetradecanoyl)-N-acetylglucosamine (R04567, EC 2.3.1.129). Catalysed by UDP-N-acetylglucosamine acyltransferase: lpxA (QZJ86_07890), lpxA (QZJ86_16785).
(2) UDP-3-O-(3-hydroxytetradecanoyl)-N-acetylglucosamine => UDP-3-O-(3-hydroxytetradecanoyl)-D-glucosamine. UDP-3-O-(3-hydroxytetradecanoyl)-N-acetylglucosamine + H2O <=> UDP-3-O-(3-hydroxytetradecanoyl)-D-glucosamine + Acetate (R04587, EC 3.5.1.108). Catalysed by UDP-3-O-[3-hydroxymyristoyl] N-acetylglucosamine deacetylase: lpxC (QZJ86_01425).
(3) UDP-3-O-(3-hydroxytetradecanoyl)-D-glucosamine => UDP-2,3-bis(3-hydroxytetradecanoyl)glucosamine. UDP-3-O-(3-hydroxytetradecanoyl)-D-glucosamine + (3R)-3-Hydroxytetradecanoyl-[acyl-carrier protein] <=> UDP-2,3-bis(3-hydroxytetradecanoyl)glucosamine + Acyl-carrier protein (R04550, EC 2.3.1.191). Catalysed by UDP-3-O-[3-hydroxymyristoyl] glucosamine N-acyltransferase: lpxD (QZJ86_16625).
(4) UDP-2,3-bis(3-hydroxytetradecanoyl)glucosamine => Lipid X. UDP-2,3-bis(3-hydroxytetradecanoyl)glucosamine + H2O <=> UMP + Lipid X (R04549, EC 3.6.1.54). Catalysed by UDP-2,3-diacylglucosamine hydrolase: QZJ86_16270.
(5) UDP-2,3-bis(3-hydroxytetradecanoyl)glucosamine + Lipid X => Lipid A disaccharide. UDP-2,3-bis(3-hydroxytetradecanoyl)glucosamine + Lipid X <=> UDP + Lipid A disaccharide (R04606, EC 2.4.1.182). Catalysed by lipid-A-disaccharide synthase: lpxB (QZJ86_05300).
(6) Lipid A disaccharide => 2,3,2'3'-Tetrakis(3-hydroxytetradecanoyl)-D-glucosaminyl-1,6-beta-D-glucosamine 1,4'-bisphosphate. ATP + Lipid A disaccharide <=> ADP + 2,3,2'3'-Tetrakis(3-hydroxytetradecanoyl)-D-glucosaminyl-1,6-beta-D-glucosamine 1,4'-bisphosphate (R04657, EC 2.7.1.130). Catalysed by tetraacyldisaccharide 4'-kinase: lpxK (QZJ86_14035).
(7) 2,3,2'3'-Tetrakis(3-hydroxytetradecanoyl)-D-glucosaminyl-1,6-beta-D-glucosamine 1,4'-bisphosphate => 3-Deoxy-D-manno-octulosonyl-lipid IV(A). 2,3,2'3'-Tetrakis(3-hydroxytetradecanoyl)-D-glucosaminyl-1,6-beta-D-glucosamine 1,4'-bisphosphate + CMP-3-deoxy-D-manno-octulosonate <=> 3-Deoxy-D-manno-octulosonyl-lipid IV(A) + CMP (R04658, EC 2.4.99.12). Catalysed by 3-deoxy-D-manno-octulosonic-acid transferase: waaA (QZJ86_06835).
(8) 3-Deoxy-D-manno-octulosonyl-lipid IV(A) => KDO2-lipid IVA. 3-Deoxy-D-manno-octulosonyl-lipid IV(A) + CMP-3-deoxy-D-manno-octulosonate <=> KDO2-lipid IVA + CMP (R05074, EC 2.4.99.13). Catalysed by 3-deoxy-D-manno-octulosonic-acid transferase: waaA.
(9) KDO2-lipid IVA => Lauroyl-KDO2-lipid IV(A). Reaction R05146. No gene is listed for this step.
(10) Lauroyl-KDO2-lipid IV(A) => KDO2-lipid A. Reaction R05075. No gene is listed for this step.

## Further reactions
3-Deoxy-D-manno-octulosonyl-lipid IV(A) + CMP-3-deoxy-D-manno-octulosonate <=> Di[3-deoxy-D-manno-octulosonyl]-lipid IV(A) + CMP (R06285, EC 2.4.99.13). Catalysed by 3-deoxy-D-manno-octulosonic-acid transferase: waaA.

## Other genes on the map
waaC (QZJ86_06155): lipopolysaccharide heptosyltransferase I [K02841; EC 2.4.99.23]
waaF (QZJ86_06160): lipopolysaccharide heptosyltransferase II [K02843; EC 2.4.99.24]
QZJ86_02855: glycosyltransferase family 9 protein [K02849; EC 2.4.99.25]
